Selenocompound metabolism - Proteiniphilum propionicum
KEGG pathway proj00450
Organism: Proteiniphilum propionicum (Prokaryotes > Bacteria > Bacteroidota > Proteiniphilum)
The steps and any description are KEGG's general ones. This genome's genes are matched to them by orthology.
Only part of this genome's gene assignments is listed here.
Class: Metabolism > Metabolism of other amino acids

Reactions:
* L-Selenocystathionine => Selenohomocysteine. L-Selenocystathionine + H2O <=> Selenohomocysteine + Ammonia + Pyruvate (R04941, EC 4.4.1.13). Catalysed by cysteine-S-conjugate beta-lyase: KDN43_10115.
* Selenohomocysteine => L-Selenomethionine. Selenohomocysteine + 5-Methyltetrahydropteroyltri-L-glutamate <=> L-Selenomethionine + Tetrahydropteroyltri-L-glutamate (R09365, EC 2.1.1.13, 2.1.1.14). Catalysed by 5-methyltetrahydrofolate--homocysteine methyltransferase: metH (KDN43_01275); 5-methyltetrahydropteroyltriglutamate--homocysteine methyltransferase: metE (KDN43_12600).
* L-Selenomethionine => Methaneselenol. L-Selenomethionine + H2O <=> Methaneselenol + Ammonia + 2-Oxobutanoate (R04770, EC 4.4.1.11). Catalysed by methionine-gamma-lyase: megL (KDN43_02035).
* L-Selenomethionine => Selenomethionyl-tRNA(Met). ATP + L-Selenomethionine + tRNA(Met) <=> AMP + Diphosphate + Selenomethionyl-tRNA(Met) (R04773, EC 6.1.1.10). Catalysed by methionyl-tRNA synthetase: metG (KDN43_16225).
* Selenite => Hydrogen selenide. Hydrogen selenide + 3 NADP+ + 3 H2O <=> Selenite + 3 NADPH + 5 H+ (R03596, EC 1.8.1.9). Catalysed by thioredoxin reductase (NADPH): trxB (KDN43_00470).
* Methylselenic acid => Methaneselenol. 2 NADPH + 2 H+ + Methylselenic acid <=> 2 NADP+ + 2 H2O + Methaneselenol (R09372, EC 1.8.1.9). Catalysed by thioredoxin reductase (NADPH): trxB.
